Organism: Bos taurus
Category: Protein Pathway / Stress-Activated Signaling; Pathogen-Activated Signaling; Gene Regulatory; Kinase Signaling; Immunological; Cellular Response
Propagated by homology from SMP0063813

## Description
NF-κB can be found in almost all animal cells. NF-κB is crucial for cell growth since it can control cytokine production, DNA transcription, as well as cell survival. NF-κB can also respond to stress, free radicals, and UV irradiation. It can also respond to bacterial and viral antigens; therefore, it plays an important role in the immune response of infections. Various diseases such as cancer and immune diseases (and more) can be related to the incorrect regulation of the NF-κB complex. The activation of NF-κB involves two major signalling pathways: the canonical pathways, which responds to diverse stimuli such as ligands of various cytokine receptors, pattern-recognition receptors (PRRs), and the noncanonical (or alternative) pathway, which selectively responds to a specific group of stimuli, such as groups of ligands of a subset of TNFR superfamily members (e.g. LTβR, BAFFR, CD40 and RANK). Both pathways are important for regulating immune and inflammatory responses despite their differences in signalling mechanism.

## Proteins
MAP3K7IP1 protein (TAB1, A6QQK2); Interleukin-1 alpha (IL1A, P08831); Tumor necrosis factor (TNF, Q27978); Receptor-interacting serine/threonine-protein kinase 2 (RIPK2, Q3SZJ2); Calcium/calmodulin dependent protein kinase kinase 1 (CAMKK1, E1BIP3); Mitogen-activated protein kinase kinase kinase 7 (MAP3K7, A2VDU3); Tumor necrosis factor receptor type 1-associated DEATH domain protein (TRADD, Q2KI74); TNF receptor-associated factor 6 (TRAF6, Q3ZCC3); Calcium/calmodulin dependent protein kinase kinase 2 (CAMKK2, Q148H3); NF-kappa-B essential modulator (IKBKG, Q5EA16); Tumor necrosis factor receptor superfamily member 1A (TNFRSF1A, Q2HJ72); Serine/threonine-protein kinase PAK 1 (PAK1, Q08E52); Aurora kinase A (AURKA, Q2TA06); Myeloid differentiation primary response protein MyD88 (MYD88, Q6GV22); Interleukin-1 receptor-associated kinase 1 (IRAK1, Q2LGB3); Inhibitor of nuclear factor kappa-B kinase subunit beta (IKBKB, Q95KV0); Polyubiquitin-C (UBC, P0CH28); Inhibitor of nuclear factor kappa-B kinase subunit alpha (CHUK, A7YWD1); Nuclear receptor coactivator (NCOA3, F1MVD0); FAS-associated death domain protein (FADD, Q645M6); NF-kappa-B inhibitor zeta (NFKBIZ, A7Z059); Interleukin 1 receptor type 1 (IL1R1, F1ML75); Tumor necrosis factor receptor superfamily member 11B (TNFRSF11B, A5D7R1); NF-kappaB transcription factor p65 subunit (RELA, A1XG22); Toll-like receptor 4 (TLR4, Q6GV19)

## Metabolites
lipopolysaccharide

## Reactions
1. RELA,NFKB1 Complex (NFKBIZ, RELA) => NF-kappa-B inhibitor zeta (NFKBIZ) + NF-kappaB transcription factor p65 subunit (RELA); in Cytoplasm

## Regulation
TAB1,MAP3K7 Complex (TAB1, MAP3K7) activates (+) CHUK,MAP3K14,MAP3K1 Complex (PAK1, AURKA, CHUK)
CHUK,MAP3K14,MAP3K1 Complex (PAK1, AURKA, CHUK) activates (+) IKBKB,IKBKG,CHUK Complex (IKBKB, IKBKG, CHUK)
Inhibitor of nuclear factor kappa-B kinase subunit alpha (CHUK) activates (+) IKBKB,IKBKG,CHUK Complex (IKBKB, IKBKG, CHUK)
IKBKB,IKBKG,CHUK Complex (IKBKB, IKBKG, CHUK) activates (+) NFKB1,NFKBIA,RELA Complex with Phosphate (NFKBIZ, RELA)
Transcription factor p65 activates (+) CAMK,TNF, TNFAIP3, IL1A Complex (CAMKK1, TNF, IL1A, NCOA3, CAMKK2)
Transcription factor p65 activates (+) NF-kappa-B inhibitor alpha
Inhibitor of nuclear factor kappa-B kinase subunit alpha (CHUK) activates (+) NFKB1,NFKBIA,RELA Complex with Phosphate (NFKBIZ, RELA)
NFKB1,NFKBIA,RELA Complex with Phosphate activates (+) NFKB1,NFKBIA,RELA Complex with Phosphate
NFKB1,NFKBIA,RELA Complex with Phosphate (NFKBIZ, RELA) activates (+) NFKB1,NFKBIA,RELA,Ub Complex with Phosphate (NFKBIZ, RELA, UBC)
NFKB1,NFKBIA,RELA,Ub Complex with Phosphate (NFKBIZ, RELA, UBC) activates (+) RELA,NFKB1 Complex (NFKBIZ, RELA)
TNF,TNFR,FADD,TRADD,RIPK1,TRAF6 Complex (TRADD, RIPK2, TNF, TNFRSF1A, TNFRSF11B, FADD, TRAF6) activates (+) CHUK,MAP3K14,MAP3K1 Complex (PAK1, AURKA, CHUK)
IL1R1,TRAF6,MYD88,P51617,IL1A Complex (IL1R1, IRAK1, IL1A, TRAF6, MYD88) activates (+) CHUK,MAP3K14,MAP3K1 Complex (PAK1, AURKA, CHUK)
IL1R1,TRAF6,MYD88,P51617,IL1A Complex (IL1R1, IRAK1, IL1A, TRAF6, MYD88) activates (+) TAB1,MAP3K7 Complex (TAB1, MAP3K7)
[TLR4,TRAF6,MYD88,IRAK1 Complex:lipopolysaccharide] activates (+) CHUK,MAP3K14,MAP3K1 Complex (PAK1, AURKA, CHUK)
NFKBIA with phosphate activates (+) NFKB1,NFKBIA,RELA Complex with Phosphate (NFKBIZ, RELA)
IKBKB,IKBKG,CHUK Complex (IKBKB, IKBKG, CHUK) activates (+) NFKB1, RELA Complex (NFKBIZ, RELA)
NFKB1, RELA Complex activates (+) NFKB1, RELA Complex with phosphate (NFKBIZ, RELA)
NFKB1, RELA Complex with phosphate (NFKBIZ, RELA) activates (+) NFKB1, RELA, Ub Complex with phosphate (NFKBIZ, RELA, UBC)
NF-kappa-B inhibitor alpha activates (+) NFKBIA with phosphate
NFKB1, RELA, Ub Complex with phosphate (NFKBIZ, RELA, UBC) activates (+) NFKB1,NFKBIA,RELA Complex with Phosphate (NFKBIZ, RELA)
NFKB1, RELA Complex (NFKBIZ, RELA) activates (+) NFKB1,NFKBIA,RELA Complex with Phosphate (NFKBIZ, RELA)

## References
PMID 17306370, PMID 19393038, PMID 15010226, PMID 21457715, PMID 12459277, PMID 16621030, PMID 17936907, PMID 16701904, PMID 18760477, PMID 17559944, PMID 9613449, PMID 15670133, PMID 7590981, PMID 8260599, PMID 9303477

Pathway: NF-kB Signaling Pathway (SMP0120926, PW122189)